Cell cycle organisation > organellar DNA replication > genome stability maintenance > RecA-activity modulator (RecX)
Durio zibethinus, MapMan bin assignment (PLAZA 5.0)

Identifier: 13.5.8.3
Parent bin: Cell cycle organisation > organellar DNA replication > genome stability maintenance

Genes assigned to this bin (1):
- Duzib213G0912
